1,6-anhydro-N-acetylmuramate degradation in Serpentinimonas raichei

Class: Amino-sugar metabolism. Proteins placed by automatic annotation (unreviewed entries).

Member: anhydro-N-acetylmuramic acid kinase (EC 2.7.1.170). Genes: anmK (SRAA_1964, A0A060NQM4)
  1,6-anhydro-N-acetyl-beta-muramate + ATP + H2O = N-acetyl-D-muramate 6-phosphate + ADP + H(+) [RHEA:24952]
